Pathway: Integrated stress response (ISR) signaling pathway - Dialister hominis
KEGG pathway dho04156
Organism: Dialister hominis (Prokaryotes > Bacteria > other Bacillota > Dialister)
Derived from the reference map by orthology, which does not show that the pathway is active here.
Class: Cellular Processes > Cell growth and death

[Genes]
- Dia5BBH33_t00270: tRNA-Met [K14230]
- Dia5BBH33_t00400: tRNA-Met [K14230]
- Dia5BBH33_t00420: tRNA-Met [K14230]
- dnaK (Dia5BBH33_05630): chaperone protein DnaK [K04043]
- Dia5BBH33_02790: molecular chaperone GroEL [K04077; EC 5.6.1.7]
